Organism: Nomascus leucogenys. Proteins placed by automatic annotation (unreviewed entries).

Sub-pathway: CDP-diacylglycerol from sn-glycerol 3-phosphate
Step 1 of 3: glycerol-3-phosphate 1-O-acyltransferase (EC 2.3.1.15). Genes: GPAM (G1S0K6)
  sn-glycerol 3-phosphate + an acyl-CoA = a 1-acyl-sn-glycero-3-phosphate + CoA [RHEA:15325]
  sn-glycerol 3-phosphate + hexadecanoyl-CoA = 1-hexadecanoyl-sn-glycero-3-phosphate + CoA [RHEA:35723]
  sn-glycerol 3-phosphate + (9Z)-octadecenoyl-CoA = 1-(9Z-octadecenoyl)-sn-glycero-3-phosphate + CoA [RHEA:37199]
  dodecanoyl-CoA + sn-glycerol 3-phosphate = 1-dodecanoyl-sn-glycerol 3-phosphate + CoA [RHEA:35727]
  (9Z,12Z)-octadecadienoyl-CoA + sn-glycerol 3-phosphate = 1-(9Z,12Z)-octadecadienoyl-sn-glycero-3-phosphate + CoA [RHEA:37203]
  sn-glycerol 3-phosphate + octadecanoyl-CoA = 1-octadecanoyl-sn-glycero-3-phosphate + CoA [RHEA:37195]
  1-acyl-sn-glycero-3-phospho-(1'-sn-glycerol) + an acyl-CoA = a 1,2-diacyl-sn-glycero-3-phospho-(1'-sn-glycerol) + CoA [RHEA:33203]
Step 1 of 3: glycerol-3-phosphate 1-O-acyltransferase (EC 2.3.1.15). Genes: GPAM (A0A2I3H987)
  sn-glycerol 3-phosphate + an acyl-CoA = a 1-acyl-sn-glycero-3-phosphate + CoA [RHEA:15325]
  sn-glycerol 3-phosphate + hexadecanoyl-CoA = 1-hexadecanoyl-sn-glycero-3-phosphate + CoA [RHEA:35723]
  sn-glycerol 3-phosphate + (9Z)-octadecenoyl-CoA = 1-(9Z-octadecenoyl)-sn-glycero-3-phosphate + CoA [RHEA:37199]
  (9Z,12Z)-octadecadienoyl-CoA + sn-glycerol 3-phosphate = 1-(9Z,12Z)-octadecadienoyl-sn-glycero-3-phosphate + CoA [RHEA:37203]
  dodecanoyl-CoA + sn-glycerol 3-phosphate = 1-dodecanoyl-sn-glycerol 3-phosphate + CoA [RHEA:35727]
  sn-glycerol 3-phosphate + octadecanoyl-CoA = 1-octadecanoyl-sn-glycero-3-phosphate + CoA [RHEA:37195]
  1-acyl-sn-glycero-3-phospho-(1'-sn-glycerol) + an acyl-CoA = a 1,2-diacyl-sn-glycero-3-phospho-(1'-sn-glycerol) + CoA [RHEA:33203]
Step 3 of 3: phosphatidate cytidylyltransferase (EC 2.7.7.41). Genes: TAMM41 (G1QX72), CDS2 (G1R864)
  a 1,2-diacyl-sn-glycero-3-phosphate + CTP + H(+) = a CDP-1,2-diacyl-sn-glycerol + diphosphate [RHEA:16229]
Step 3 of 3: phosphatidate cytidylyltransferase (EC 2.7.7.41). Genes: CDS1 (G1RD60)
  a 1,2-diacyl-sn-glycero-3-phosphate + CTP + H(+) = a CDP-1,2-diacyl-sn-glycerol + diphosphate [RHEA:16229]
  1,2-di-(9Z-octadecenoyl)-sn-glycero-3-phosphate + CTP + H(+) = 1,2-di-(9Z-octadecenoyl)-sn-glycero-3-cytidine-5'-diphosphate + diphosphate [RHEA:45676]
  1-octadecanoyl-2-(4Z,7Z,10Z,13Z,16Z,19Z-docosahexaenoyl)-sn-glycero-3-phosphate + CTP + H(+) = 1-octadecanoyl-2-(4Z,7Z,10Z,13Z,16Z,19Z-docosahexaenoyl)-sn-glycero-3-cytidine-5'-diphosphate + diphosphate [RHEA:45668]
  1,2-di-(9Z,12Z-octadecadienoyl)-sn-glycero-3-phosphate + CTP + H(+) = 1,2-di-(9Z,12Z-octadecadienoyl)-sn-glycero-3-cytidine-5'-diphosphate + diphosphate [RHEA:45672]
  1-octadecanoyl-2-(9Z,12Z-octadecadienoyl)-sn-glycero-3-phosphate + CTP + H(+) = 1-octadecanoyl-2-(9Z,12Z-octadecadienoyl)-sn-glycero-3-cytidine-5'-diphosphate + diphosphate [RHEA:45660]
  1-octadecanoyl-2-(5Z,8Z,11Z,14Z-eicosatetraenoyl)-sn-glycero-3-phosphate + CTP + H(+) = 1-octadecanoyl-2-(5Z,8Z,11Z,14Z-eicosatetraenoyl)-sn-glycero-3-cytidine-5'-diphosphate + diphosphate [RHEA:45648]
  1-hexadecanoyl-2-(5Z,8Z,11Z,14Z-eicosatetraenoyl)-sn-glycero-3-phosphate + CTP + H(+) = 1-hexadecanoyl-2-(5Z,8Z,11Z,14Z-eicosatetraenoyl)-sn-glycero-3-cytidine-5'-diphosphate + diphosphate [RHEA:45652]
  1,2-di-(5Z,8Z,11Z,14Z)-eicosatetraenoyl-sn-glycero-3-phosphate + CTP + H(+) = 1,2-di-(5Z,8Z,11Z,14Z-eicosatetraenoyl)-sn-glycero-3-cytidine-5'-diphosphate + diphosphate [RHEA:45656]
  1-octadecanoyl-2-(9Z-octadecenoyl)-sn-glycero-3-phosphate + CTP + H(+) = 1-octadecanoyl-2-(9Z-octadecenoyl)-sn-glycero-3-cytidine-5'-diphosphate + diphosphate [RHEA:45664]

Not placed at a step:
Other members. Genes: TAMM41 (A0A2I3GLS3)

Pathway: CDP-diacylglycerol biosynthesis (phospholipid metabolism) in Nomascus leucogenys.
